Pathway: Butanoate metabolism - Rhodovulum sp. P5
KEGG pathway rhc00650
Organism: Rhodovulum sp. P5 (Prokaryotes > Bacteria > Alphaproteobacteria > Rhodovulum)
Derived from the reference map by orthology, which does not show that the pathway is active here.
Class: Metabolism > Carbohydrate metabolism

## GABA (gamma-Aminobutyrate) shunt (module M00027, partly present)
1. L-Glutamate => 4-Aminobutanoate. Reaction R00261. No gene is listed for this step.
2. 4-Aminobutanoate <=> Succinate semialdehyde. 4-Aminobutanoate + 2-Oxoglutarate <=> Succinate semialdehyde + L-Glutamate (R01648, EC 2.6.1.19). Catalysed by 4-aminobutyrate aminotransferase / (S)-3-amino-2-methylpropionate transaminase / 5-aminovalerate transaminase: RGUI_1117. Alternatively: 4-Aminobutanoate + Pyruvate <=> Succinate semialdehyde + L-Alanine (R10178, EC 2.6.1.96). Catalysed by 4-aminobutyrate---pyruvate transaminase: RGUI_3802.
3. Succinate semialdehyde => Succinate. Succinate semialdehyde + NAD+ + H2O <=> Succinate + NADH + H+ (R00713, EC 1.2.1.16). Catalysed by succinate-semialdehyde dehydrogenase / glutarate-semialdehyde dehydrogenase: RGUI_1120. Alternatively: Succinate semialdehyde + NADP+ + H2O <=> Succinate + NADPH + H+ (R00714, EC 1.2.1.16, 1.2.1.79). Catalysed by succinate-semialdehyde dehydrogenase / glutarate-semialdehyde dehydrogenase: RGUI_1120.

## Ketone body biosynthesis, acetyl-CoA => acetoacetate/3-hydroxybutyrate/acetone (module M00088, partly present)
1. Acetyl-CoA <=> Acetoacetyl-CoA. 2 Acetyl-CoA <=> CoA + Acetoacetyl-CoA (R00238, EC 2.3.1.9). Catalysed by acetyl-CoA C-acetyltransferase: RGUI_0917, RGUI_2211, RGUI_2338, RGUI_2375, RGUI_3131.
2. Acetoacetyl-CoA + Acetyl-CoA => (S)-3-Hydroxy-3-methylglutaryl-CoA. Reaction R01978. No gene is listed for this step.
3. (S)-3-Hydroxy-3-methylglutaryl-CoA => Acetoacetate + Acetyl-CoA. (S)-3-Hydroxy-3-methylglutaryl-CoA <=> Acetyl-CoA + Acetoacetate (R01360, EC 4.1.3.4). Catalysed by hydroxymethylglutaryl-CoA lyase: RGUI_0437.
4. Acetoacetate <=> (R)-3-Hydroxybutanoate. (R)-3-Hydroxybutanoate + NAD+ <=> Acetoacetate + NADH + H+ (R01361, EC 1.1.1.30). Catalysed by 3-hydroxybutyrate dehydrogenase: RGUI_0274.
5. From the product of step 3: Acetoacetate => Acetone. Reaction R01366. No gene is listed for this step.

## Further reactions
Acetoacetate <=> Acetoacetyl-CoA. Succinyl-CoA + Acetoacetate <=> Succinate + Acetoacetyl-CoA (R00410, EC 2.8.3.5). Catalysed by 3-oxoacid CoA-transferase subunit A: RGUI_3256; 3-oxoacid CoA-transferase subunit B: RGUI_3254.
Acetoacetyl-CoA <=> Acetoacetate. Acetoacetyl-CoA + Acetate <=> Acetoacetate + Acetyl-CoA (R01359, EC 2.8.3.8). Catalysed by acetate CoA/acetoacetate CoA-transferase alpha subunit: RGUI_3628; acetate CoA/acetoacetate CoA-transferase beta subunit: RGUI_3629.
Succinate <=> Fumarate. Quinone + Succinate <=> Hydroquinone + Fumarate (R02164, EC 1.3.5.1). Catalysed by succinate dehydrogenase flavoprotein subunit: RGUI_0616; succinate dehydrogenase iron-sulfur subunit: RGUI_0615; succinate dehydrogenase cytochrome b subunit: RGUI_0618; succinate dehydrogenase membrane anchor subunit: RGUI_0617.
Pyruvate => (S)-2-Acetolactate. (S)-2-Acetolactate + CO2 <=> 2 Pyruvate (R00226, EC 2.2.1.6). Catalysed by acetolactate synthase I/II/III large subunit: RGUI_0196, RGUI_2862, RGUI_3851; acetolactate synthase I/III small subunit: RGUI_3850.
Pyruvate => Acetyl-CoA. 2 Reduced ferredoxin + Acetyl-CoA + CO2 + 2 H+ <=> 2 Oxidized ferredoxin + Pyruvate + CoA (R01196, EC 1.2.7.11). Catalysed by 2-oxoglutarate/2-oxoacid ferredoxin oxidoreductase subunit alpha: RGUI_3876; 2-oxoglutarate/2-oxoacid ferredoxin oxidoreductase subunit beta: RGUI_3875.
Butanoyl-CoA <=> Butanoic acid. Butanoyl-CoA + Acetate <=> Butanoic acid + Acetyl-CoA (R01179, EC 2.8.3.8). Catalysed by acetate CoA/acetoacetate CoA-transferase alpha subunit: RGUI_3628; acetate CoA/acetoacetate CoA-transferase beta subunit: RGUI_3629.
Crotonoyl-CoA <=> (S)-3-Hydroxybutanoyl-CoA. (S)-3-Hydroxybutanoyl-CoA <=> Crotonoyl-CoA + H2O (R03026, EC 4.2.1.150, 4.2.1.17). Catalysed by short-chain-enoyl-CoA hydratase: RGUI_2241; 3-hydroxyacyl-CoA dehydrogenase / enoyl-CoA hydratase / 3-hydroxybutyryl-CoA epimerase: RGUI_0920.
(S)-3-Hydroxybutanoyl-CoA <=> Acetoacetyl-CoA. (S)-3-Hydroxybutanoyl-CoA + NAD+ <=> Acetoacetyl-CoA + NADH + H+ (R01975, EC 1.1.1.35). Catalysed by 3-hydroxyacyl-CoA dehydrogenase / enoyl-CoA hydratase / 3-hydroxybutyryl-CoA epimerase: RGUI_0920; 3-hydroxyacyl-CoA dehydrogenase: RGUI_0224.
(S)-3-Hydroxybutanoyl-CoA <=> Acetoacetyl-CoA. (S)-3-Hydroxybutanoyl-CoA + NADP+ <=> Acetoacetyl-CoA + NADPH + H+ (R01976, EC 1.1.1.157). Catalysed by 3-hydroxybutyryl-CoA dehydrogenase: RGUI_2899.
(S)-3-Hydroxybutanoyl-CoA <=> (R)-3-Hydroxybutanoyl-CoA (R03276, EC 5.1.2.3). Catalysed by 3-hydroxyacyl-CoA dehydrogenase / enoyl-CoA hydratase / 3-hydroxybutyryl-CoA epimerase: RGUI_0920.
(R)-3-Hydroxybutanoyl-CoA <=> Acetoacetyl-CoA. (R)-3-Hydroxybutanoyl-CoA + NADP+ <=> Acetoacetyl-CoA + NADPH + H+ (R01977, EC 1.1.1.36). Catalysed by acetoacetyl-CoA reductase: RGUI_3132.
(R)-3-Hydroxybutanoyl-CoA <=> Crotonoyl-CoA. (R)-3-Hydroxybutanoyl-CoA <=> Crotonoyl-CoA + H2O (R03027, EC 4.2.1.55). Catalysed by 3-hydroxybutyryl-CoA dehydratase: RGUI_1403.
(R)-3-Hydroxybutanoyl-CoA <=> Poly-beta-hydroxybutyrate. n (R)-3-Hydroxybutanoyl-CoA <=> Poly-beta-hydroxybutyrate + n CoA (R04254, EC 2.3.1.304). Catalysed by poly[(R)-3-hydroxyalkanoate] polymerase subunit PhaC: RGUI_2385, RGUI_3799.
Poly-beta-hydroxybutyrate <=> (R)-3-((R)-3-Hydroxybutanoyloxy)butanoate. Poly-beta-hydroxybutyrate + H2O <=> Poly[(R)-3-hydroxybutanoate]x + (R)-3-((R)-3-Hydroxybutanoyloxy)butanoate (R05118, EC 3.1.1.75). Catalysed by poly(3-hydroxybutyrate) depolymerase: RGUI_3798.
Glutaconyl-1-CoA => Crotonoyl-CoA. Glutaconyl-1-CoA <=> Crotonoyl-CoA + CO2 (R03028, EC 1.3.8.6, 7.2.4.5). Catalysed by carboxybiotin decarboxylase: RGUI_1051; glutaconyl-CoA/methylmalonyl-CoA decarboxylase subunit gamma: RGUI_1052; glutaconyl-CoA/methylmalonyl-CoA decarboxylase subunit delta: RGUI_1053.
Succinyl-CoA <=> Succinate. Succinyl-CoA + Acetate <=> Acetyl-CoA + Succinate (R10343, EC 2.8.3.18). Catalysed by succinyl-CoA:acetate CoA-transferase: RGUI_1050.
